Organism: Pseudotabrizicola alkalilacus. Proteins placed by automatic annotation (unreviewed entries).

Other members. Genes: D1012_02875 (A0A411Z7P1)

Pathway: purine nucleoside salvage (purine metabolism) in Pseudotabrizicola alkalilacus.
